Organism: Trifolium pratense
Source: PlantRegMap
Method: promoter scan with the factor's binding motif, no further support

Genes with the motif in their promoter (730):
Tp57577_TGAC_v2_gene10002, Tp57577_TGAC_v2_gene10091, Tp57577_TGAC_v2_gene1016, Tp57577_TGAC_v2_gene10182, Tp57577_TGAC_v2_gene10207, Tp57577_TGAC_v2_gene10307, Tp57577_TGAC_v2_gene10326, Tp57577_TGAC_v2_gene10366, Tp57577_TGAC_v2_gene10495, Tp57577_TGAC_v2_gene10557, Tp57577_TGAC_v2_gene10562, Tp57577_TGAC_v2_gene10581, Tp57577_TGAC_v2_gene10637, Tp57577_TGAC_v2_gene10774, Tp57577_TGAC_v2_gene10907, Tp57577_TGAC_v2_gene10912, Tp57577_TGAC_v2_gene10916, Tp57577_TGAC_v2_gene10922, Tp57577_TGAC_v2_gene10955, Tp57577_TGAC_v2_gene11084, Tp57577_TGAC_v2_gene11302, Tp57577_TGAC_v2_gene11307, Tp57577_TGAC_v2_gene11357, Tp57577_TGAC_v2_gene11408, Tp57577_TGAC_v2_gene11426,
Tp57577_TGAC_v2_gene11450, Tp57577_TGAC_v2_gene11487, Tp57577_TGAC_v2_gene11488, Tp57577_TGAC_v2_gene11501, Tp57577_TGAC_v2_gene11535, Tp57577_TGAC_v2_gene11561, Tp57577_TGAC_v2_gene11676, Tp57577_TGAC_v2_gene11693, Tp57577_TGAC_v2_gene11782, Tp57577_TGAC_v2_gene1181, Tp57577_TGAC_v2_gene11843, Tp57577_TGAC_v2_gene11892, Tp57577_TGAC_v2_gene11913, Tp57577_TGAC_v2_gene11927, Tp57577_TGAC_v2_gene11928, Tp57577_TGAC_v2_gene11961, Tp57577_TGAC_v2_gene12004, Tp57577_TGAC_v2_gene12171, Tp57577_TGAC_v2_gene12172, Tp57577_TGAC_v2_gene12191, Tp57577_TGAC_v2_gene1220, Tp57577_TGAC_v2_gene12200, Tp57577_TGAC_v2_gene12216, Tp57577_TGAC_v2_gene12229, Tp57577_TGAC_v2_gene12368,
Tp57577_TGAC_v2_gene12438, Tp57577_TGAC_v2_gene12454, Tp57577_TGAC_v2_gene1248, Tp57577_TGAC_v2_gene12498, Tp57577_TGAC_v2_gene12539, Tp57577_TGAC_v2_gene12549, Tp57577_TGAC_v2_gene1255, Tp57577_TGAC_v2_gene12625, Tp57577_TGAC_v2_gene12642, Tp57577_TGAC_v2_gene12713, Tp57577_TGAC_v2_gene12752, Tp57577_TGAC_v2_gene12853, Tp57577_TGAC_v2_gene1292, Tp57577_TGAC_v2_gene12942, Tp57577_TGAC_v2_gene12947, Tp57577_TGAC_v2_gene12975, Tp57577_TGAC_v2_gene13028, Tp57577_TGAC_v2_gene13062, Tp57577_TGAC_v2_gene13171, Tp57577_TGAC_v2_gene13236, Tp57577_TGAC_v2_gene13243, Tp57577_TGAC_v2_gene13249, Tp57577_TGAC_v2_gene13257, Tp57577_TGAC_v2_gene13398, Tp57577_TGAC_v2_gene13411,
Tp57577_TGAC_v2_gene13423, Tp57577_TGAC_v2_gene13427, Tp57577_TGAC_v2_gene1346, Tp57577_TGAC_v2_gene13712, Tp57577_TGAC_v2_gene13871, Tp57577_TGAC_v2_gene13872, Tp57577_TGAC_v2_gene13919, Tp57577_TGAC_v2_gene13922, Tp57577_TGAC_v2_gene14005, Tp57577_TGAC_v2_gene14023, Tp57577_TGAC_v2_gene14036, Tp57577_TGAC_v2_gene14040, Tp57577_TGAC_v2_gene14171, Tp57577_TGAC_v2_gene14311, Tp57577_TGAC_v2_gene14319, Tp57577_TGAC_v2_gene14339, Tp57577_TGAC_v2_gene1434, Tp57577_TGAC_v2_gene14340, Tp57577_TGAC_v2_gene14374, Tp57577_TGAC_v2_gene14376, Tp57577_TGAC_v2_gene14627, Tp57577_TGAC_v2_gene14694, Tp57577_TGAC_v2_gene14710, Tp57577_TGAC_v2_gene14726, Tp57577_TGAC_v2_gene14735,
Tp57577_TGAC_v2_gene14857, Tp57577_TGAC_v2_gene15073, Tp57577_TGAC_v2_gene1512, Tp57577_TGAC_v2_gene15122, Tp57577_TGAC_v2_gene152, Tp57577_TGAC_v2_gene15223, Tp57577_TGAC_v2_gene15317, Tp57577_TGAC_v2_gene15337, Tp57577_TGAC_v2_gene15339, Tp57577_TGAC_v2_gene15401, Tp57577_TGAC_v2_gene15426, Tp57577_TGAC_v2_gene15508, Tp57577_TGAC_v2_gene15518, Tp57577_TGAC_v2_gene15564, Tp57577_TGAC_v2_gene15636, Tp57577_TGAC_v2_gene15719, Tp57577_TGAC_v2_gene15723, Tp57577_TGAC_v2_gene15770, Tp57577_TGAC_v2_gene15813, Tp57577_TGAC_v2_gene1582, Tp57577_TGAC_v2_gene15937, Tp57577_TGAC_v2_gene15940, Tp57577_TGAC_v2_gene15999, Tp57577_TGAC_v2_gene16125, Tp57577_TGAC_v2_gene16180,
Tp57577_TGAC_v2_gene16253, Tp57577_TGAC_v2_gene16266, Tp57577_TGAC_v2_gene16280, Tp57577_TGAC_v2_gene16312, Tp57577_TGAC_v2_gene16388, Tp57577_TGAC_v2_gene16495, Tp57577_TGAC_v2_gene16510, Tp57577_TGAC_v2_gene16519, Tp57577_TGAC_v2_gene16575, Tp57577_TGAC_v2_gene1662, Tp57577_TGAC_v2_gene16735, Tp57577_TGAC_v2_gene16799, Tp57577_TGAC_v2_gene16916, Tp57577_TGAC_v2_gene16964, Tp57577_TGAC_v2_gene17004, Tp57577_TGAC_v2_gene17028, Tp57577_TGAC_v2_gene17044, Tp57577_TGAC_v2_gene17061, Tp57577_TGAC_v2_gene17062, Tp57577_TGAC_v2_gene17286, Tp57577_TGAC_v2_gene17332, Tp57577_TGAC_v2_gene17340, Tp57577_TGAC_v2_gene17343, Tp57577_TGAC_v2_gene17350, Tp57577_TGAC_v2_gene17400,
Tp57577_TGAC_v2_gene17420, Tp57577_TGAC_v2_gene17425, Tp57577_TGAC_v2_gene17433, Tp57577_TGAC_v2_gene17595, Tp57577_TGAC_v2_gene17746, Tp57577_TGAC_v2_gene17753, Tp57577_TGAC_v2_gene17766, Tp57577_TGAC_v2_gene17873, Tp57577_TGAC_v2_gene17972, Tp57577_TGAC_v2_gene17993, Tp57577_TGAC_v2_gene1811, Tp57577_TGAC_v2_gene18255, Tp57577_TGAC_v2_gene18291, Tp57577_TGAC_v2_gene18336, Tp57577_TGAC_v2_gene18350, Tp57577_TGAC_v2_gene18351, Tp57577_TGAC_v2_gene18484, Tp57577_TGAC_v2_gene18538, Tp57577_TGAC_v2_gene18610, Tp57577_TGAC_v2_gene18626, Tp57577_TGAC_v2_gene187, Tp57577_TGAC_v2_gene18817, Tp57577_TGAC_v2_gene18888, Tp57577_TGAC_v2_gene18889, Tp57577_TGAC_v2_gene18967,
Tp57577_TGAC_v2_gene18979, Tp57577_TGAC_v2_gene19085, Tp57577_TGAC_v2_gene1915, Tp57577_TGAC_v2_gene19171, Tp57577_TGAC_v2_gene19197, Tp57577_TGAC_v2_gene19228, Tp57577_TGAC_v2_gene19241, Tp57577_TGAC_v2_gene19286, Tp57577_TGAC_v2_gene19559, Tp57577_TGAC_v2_gene19579, Tp57577_TGAC_v2_gene19592, Tp57577_TGAC_v2_gene19638, Tp57577_TGAC_v2_gene19648, Tp57577_TGAC_v2_gene19653, Tp57577_TGAC_v2_gene19710, Tp57577_TGAC_v2_gene19756, Tp57577_TGAC_v2_gene19816, Tp57577_TGAC_v2_gene19829, Tp57577_TGAC_v2_gene19856, Tp57577_TGAC_v2_gene1989, Tp57577_TGAC_v2_gene19919, Tp57577_TGAC_v2_gene19938, Tp57577_TGAC_v2_gene19972, Tp57577_TGAC_v2_gene19981, Tp57577_TGAC_v2_gene2000,
Tp57577_TGAC_v2_gene20032, Tp57577_TGAC_v2_gene20049, Tp57577_TGAC_v2_gene201, Tp57577_TGAC_v2_gene20155, Tp57577_TGAC_v2_gene2038, Tp57577_TGAC_v2_gene20409, Tp57577_TGAC_v2_gene20626, Tp57577_TGAC_v2_gene2070, Tp57577_TGAC_v2_gene20732, Tp57577_TGAC_v2_gene20798, Tp57577_TGAC_v2_gene20804, Tp57577_TGAC_v2_gene20990, Tp57577_TGAC_v2_gene20996, Tp57577_TGAC_v2_gene21085, Tp57577_TGAC_v2_gene21101, Tp57577_TGAC_v2_gene21274, Tp57577_TGAC_v2_gene21302, Tp57577_TGAC_v2_gene21407, Tp57577_TGAC_v2_gene21452, Tp57577_TGAC_v2_gene21488, Tp57577_TGAC_v2_gene21489, Tp57577_TGAC_v2_gene21517, Tp57577_TGAC_v2_gene21548, Tp57577_TGAC_v2_gene21592, Tp57577_TGAC_v2_gene21887,
Tp57577_TGAC_v2_gene2189, Tp57577_TGAC_v2_gene21966, Tp57577_TGAC_v2_gene22202, Tp57577_TGAC_v2_gene22245, Tp57577_TGAC_v2_gene22313, Tp57577_TGAC_v2_gene22513, Tp57577_TGAC_v2_gene2252, Tp57577_TGAC_v2_gene22569, Tp57577_TGAC_v2_gene22636, Tp57577_TGAC_v2_gene2264, Tp57577_TGAC_v2_gene2270, Tp57577_TGAC_v2_gene22728, Tp57577_TGAC_v2_gene22744, Tp57577_TGAC_v2_gene22749, Tp57577_TGAC_v2_gene22762, Tp57577_TGAC_v2_gene22816, Tp57577_TGAC_v2_gene22876, Tp57577_TGAC_v2_gene2305, Tp57577_TGAC_v2_gene23162, Tp57577_TGAC_v2_gene23207, Tp57577_TGAC_v2_gene23226, Tp57577_TGAC_v2_gene23297, Tp57577_TGAC_v2_gene23298, Tp57577_TGAC_v2_gene23351, Tp57577_TGAC_v2_gene23354,
Tp57577_TGAC_v2_gene23362, Tp57577_TGAC_v2_gene23404, Tp57577_TGAC_v2_gene23409, Tp57577_TGAC_v2_gene23411, Tp57577_TGAC_v2_gene23413, Tp57577_TGAC_v2_gene23415, Tp57577_TGAC_v2_gene2348, Tp57577_TGAC_v2_gene2351, Tp57577_TGAC_v2_gene23662, Tp57577_TGAC_v2_gene23675, Tp57577_TGAC_v2_gene23691, Tp57577_TGAC_v2_gene2371, Tp57577_TGAC_v2_gene23711, Tp57577_TGAC_v2_gene23886, Tp57577_TGAC_v2_gene23889, Tp57577_TGAC_v2_gene23953, Tp57577_TGAC_v2_gene24105, Tp57577_TGAC_v2_gene24128, Tp57577_TGAC_v2_gene24152, Tp57577_TGAC_v2_gene24163, Tp57577_TGAC_v2_gene24190, Tp57577_TGAC_v2_gene24261, Tp57577_TGAC_v2_gene24268, Tp57577_TGAC_v2_gene24291, Tp57577_TGAC_v2_gene24370,
Tp57577_TGAC_v2_gene24398, Tp57577_TGAC_v2_gene24406, Tp57577_TGAC_v2_gene24451, Tp57577_TGAC_v2_gene24457, Tp57577_TGAC_v2_gene24590, Tp57577_TGAC_v2_gene24658, Tp57577_TGAC_v2_gene24662, Tp57577_TGAC_v2_gene24715, Tp57577_TGAC_v2_gene24742, Tp57577_TGAC_v2_gene24769, Tp57577_TGAC_v2_gene24833, Tp57577_TGAC_v2_gene24840, Tp57577_TGAC_v2_gene24868, Tp57577_TGAC_v2_gene249, Tp57577_TGAC_v2_gene24918, Tp57577_TGAC_v2_gene2496, Tp57577_TGAC_v2_gene2497, Tp57577_TGAC_v2_gene25008, Tp57577_TGAC_v2_gene25017, Tp57577_TGAC_v2_gene25047, Tp57577_TGAC_v2_gene25048, Tp57577_TGAC_v2_gene25074, Tp57577_TGAC_v2_gene25146, Tp57577_TGAC_v2_gene25215, Tp57577_TGAC_v2_gene25252,
Tp57577_TGAC_v2_gene25317, Tp57577_TGAC_v2_gene25352, Tp57577_TGAC_v2_gene25429, Tp57577_TGAC_v2_gene2556, Tp57577_TGAC_v2_gene25598, Tp57577_TGAC_v2_gene25834, Tp57577_TGAC_v2_gene25866, Tp57577_TGAC_v2_gene25908, Tp57577_TGAC_v2_gene25926, Tp57577_TGAC_v2_gene25938, Tp57577_TGAC_v2_gene25957, Tp57577_TGAC_v2_gene25959, Tp57577_TGAC_v2_gene26018, Tp57577_TGAC_v2_gene2609, Tp57577_TGAC_v2_gene26125, Tp57577_TGAC_v2_gene26177, Tp57577_TGAC_v2_gene26271, Tp57577_TGAC_v2_gene26355, Tp57577_TGAC_v2_gene26384, Tp57577_TGAC_v2_gene26400, Tp57577_TGAC_v2_gene26411, Tp57577_TGAC_v2_gene2642, Tp57577_TGAC_v2_gene26476, Tp57577_TGAC_v2_gene26478, Tp57577_TGAC_v2_gene26507,
Tp57577_TGAC_v2_gene26510, Tp57577_TGAC_v2_gene2663, Tp57577_TGAC_v2_gene26671, Tp57577_TGAC_v2_gene26698, Tp57577_TGAC_v2_gene26708, Tp57577_TGAC_v2_gene26926, Tp57577_TGAC_v2_gene26938, Tp57577_TGAC_v2_gene2694, Tp57577_TGAC_v2_gene27070, Tp57577_TGAC_v2_gene27105, Tp57577_TGAC_v2_gene27119, Tp57577_TGAC_v2_gene27143, Tp57577_TGAC_v2_gene27195, Tp57577_TGAC_v2_gene27324, Tp57577_TGAC_v2_gene27326, Tp57577_TGAC_v2_gene27330, Tp57577_TGAC_v2_gene27333, Tp57577_TGAC_v2_gene27356, Tp57577_TGAC_v2_gene27389, Tp57577_TGAC_v2_gene27447, Tp57577_TGAC_v2_gene27496, Tp57577_TGAC_v2_gene27529, Tp57577_TGAC_v2_gene27721, Tp57577_TGAC_v2_gene27756, Tp57577_TGAC_v2_gene27782,
Tp57577_TGAC_v2_gene27896, Tp57577_TGAC_v2_gene27923, Tp57577_TGAC_v2_gene27956, Tp57577_TGAC_v2_gene28073, Tp57577_TGAC_v2_gene28106, Tp57577_TGAC_v2_gene282, Tp57577_TGAC_v2_gene28229, Tp57577_TGAC_v2_gene2824, Tp57577_TGAC_v2_gene2825, Tp57577_TGAC_v2_gene28281, Tp57577_TGAC_v2_gene28416, Tp57577_TGAC_v2_gene28427, Tp57577_TGAC_v2_gene28509, Tp57577_TGAC_v2_gene28522, Tp57577_TGAC_v2_gene28525, Tp57577_TGAC_v2_gene28621, Tp57577_TGAC_v2_gene28636, Tp57577_TGAC_v2_gene28673, Tp57577_TGAC_v2_gene28758, Tp57577_TGAC_v2_gene28766, Tp57577_TGAC_v2_gene28804, Tp57577_TGAC_v2_gene28828, Tp57577_TGAC_v2_gene28829, Tp57577_TGAC_v2_gene28892, Tp57577_TGAC_v2_gene28909,
Tp57577_TGAC_v2_gene28950, Tp57577_TGAC_v2_gene29001, Tp57577_TGAC_v2_gene29125, Tp57577_TGAC_v2_gene29184, Tp57577_TGAC_v2_gene29188, Tp57577_TGAC_v2_gene29269, Tp57577_TGAC_v2_gene29330, Tp57577_TGAC_v2_gene29409, Tp57577_TGAC_v2_gene2946, Tp57577_TGAC_v2_gene29568, Tp57577_TGAC_v2_gene29705, Tp57577_TGAC_v2_gene29739, Tp57577_TGAC_v2_gene29741, Tp57577_TGAC_v2_gene29745, Tp57577_TGAC_v2_gene29786, Tp57577_TGAC_v2_gene29866, Tp57577_TGAC_v2_gene29873, Tp57577_TGAC_v2_gene30083, Tp57577_TGAC_v2_gene3010, Tp57577_TGAC_v2_gene30149, Tp57577_TGAC_v2_gene30234, Tp57577_TGAC_v2_gene30463, Tp57577_TGAC_v2_gene30505, Tp57577_TGAC_v2_gene30586, Tp57577_TGAC_v2_gene30605,
Tp57577_TGAC_v2_gene30634, Tp57577_TGAC_v2_gene30647, Tp57577_TGAC_v2_gene30698, Tp57577_TGAC_v2_gene30731, Tp57577_TGAC_v2_gene30870, Tp57577_TGAC_v2_gene31015, Tp57577_TGAC_v2_gene31030, Tp57577_TGAC_v2_gene3108, Tp57577_TGAC_v2_gene31163, Tp57577_TGAC_v2_gene3122, Tp57577_TGAC_v2_gene31227, Tp57577_TGAC_v2_gene31253, Tp57577_TGAC_v2_gene31254, Tp57577_TGAC_v2_gene31255, Tp57577_TGAC_v2_gene31263, Tp57577_TGAC_v2_gene31264, Tp57577_TGAC_v2_gene31323, Tp57577_TGAC_v2_gene31358, Tp57577_TGAC_v2_gene31419, Tp57577_TGAC_v2_gene31428, Tp57577_TGAC_v2_gene31449, Tp57577_TGAC_v2_gene31471, Tp57577_TGAC_v2_gene31526, Tp57577_TGAC_v2_gene31582, Tp57577_TGAC_v2_gene316,
Tp57577_TGAC_v2_gene31784, Tp57577_TGAC_v2_gene31811, Tp57577_TGAC_v2_gene31827, Tp57577_TGAC_v2_gene31920, Tp57577_TGAC_v2_gene31974, Tp57577_TGAC_v2_gene32100, Tp57577_TGAC_v2_gene32140, Tp57577_TGAC_v2_gene32161, Tp57577_TGAC_v2_gene32172, Tp57577_TGAC_v2_gene3218, Tp57577_TGAC_v2_gene32334, Tp57577_TGAC_v2_gene32404, Tp57577_TGAC_v2_gene32419, Tp57577_TGAC_v2_gene32435, Tp57577_TGAC_v2_gene32448, Tp57577_TGAC_v2_gene32524, Tp57577_TGAC_v2_gene32530, Tp57577_TGAC_v2_gene32576, Tp57577_TGAC_v2_gene32640, Tp57577_TGAC_v2_gene32677, Tp57577_TGAC_v2_gene32729, Tp57577_TGAC_v2_gene3274, Tp57577_TGAC_v2_gene32786, Tp57577_TGAC_v2_gene32803, Tp57577_TGAC_v2_gene32866,
Tp57577_TGAC_v2_gene32894, Tp57577_TGAC_v2_gene32933, Tp57577_TGAC_v2_gene32949, Tp57577_TGAC_v2_gene33102, Tp57577_TGAC_v2_gene33151, Tp57577_TGAC_v2_gene33332, Tp57577_TGAC_v2_gene3338, Tp57577_TGAC_v2_gene3342, Tp57577_TGAC_v2_gene33444, Tp57577_TGAC_v2_gene33465, Tp57577_TGAC_v2_gene33538, Tp57577_TGAC_v2_gene33658, Tp57577_TGAC_v2_gene33697, Tp57577_TGAC_v2_gene33783, Tp57577_TGAC_v2_gene33851, Tp57577_TGAC_v2_gene33864, Tp57577_TGAC_v2_gene33894, Tp57577_TGAC_v2_gene3391, Tp57577_TGAC_v2_gene33929, Tp57577_TGAC_v2_gene33964, Tp57577_TGAC_v2_gene33986, Tp57577_TGAC_v2_gene34007, Tp57577_TGAC_v2_gene34050, Tp57577_TGAC_v2_gene34063, Tp57577_TGAC_v2_gene34065,
Tp57577_TGAC_v2_gene34096, Tp57577_TGAC_v2_gene34135, Tp57577_TGAC_v2_gene34202, Tp57577_TGAC_v2_gene34210, Tp57577_TGAC_v2_gene34261, Tp57577_TGAC_v2_gene34281, Tp57577_TGAC_v2_gene34292, Tp57577_TGAC_v2_gene34293, Tp57577_TGAC_v2_gene34314, Tp57577_TGAC_v2_gene34327, Tp57577_TGAC_v2_gene34375, Tp57577_TGAC_v2_gene34395, Tp57577_TGAC_v2_gene34465, Tp57577_TGAC_v2_gene34466, Tp57577_TGAC_v2_gene34526, Tp57577_TGAC_v2_gene34531, Tp57577_TGAC_v2_gene34662, Tp57577_TGAC_v2_gene34694, Tp57577_TGAC_v2_gene34847, Tp57577_TGAC_v2_gene34864, Tp57577_TGAC_v2_gene34892, Tp57577_TGAC_v2_gene34901, Tp57577_TGAC_v2_gene34904, Tp57577_TGAC_v2_gene34920, Tp57577_TGAC_v2_gene34937,
Tp57577_TGAC_v2_gene34994, Tp57577_TGAC_v2_gene3511, Tp57577_TGAC_v2_gene35328, Tp57577_TGAC_v2_gene3536, Tp57577_TGAC_v2_gene35376, Tp57577_TGAC_v2_gene35431, Tp57577_TGAC_v2_gene35637, Tp57577_TGAC_v2_gene35727, Tp57577_TGAC_v2_gene35733, Tp57577_TGAC_v2_gene3582, Tp57577_TGAC_v2_gene35920, Tp57577_TGAC_v2_gene35981, Tp57577_TGAC_v2_gene36035, Tp57577_TGAC_v2_gene36037, Tp57577_TGAC_v2_gene36077, Tp57577_TGAC_v2_gene36115, Tp57577_TGAC_v2_gene36128, Tp57577_TGAC_v2_gene36139, Tp57577_TGAC_v2_gene36271, Tp57577_TGAC_v2_gene36401, Tp57577_TGAC_v2_gene36409, Tp57577_TGAC_v2_gene36415, Tp57577_TGAC_v2_gene36436, Tp57577_TGAC_v2_gene36566, Tp57577_TGAC_v2_gene36651,
Tp57577_TGAC_v2_gene36697, Tp57577_TGAC_v2_gene36732, Tp57577_TGAC_v2_gene36764, Tp57577_TGAC_v2_gene36838, Tp57577_TGAC_v2_gene36963, Tp57577_TGAC_v2_gene36976, Tp57577_TGAC_v2_gene37015, Tp57577_TGAC_v2_gene37034, Tp57577_TGAC_v2_gene37041, Tp57577_TGAC_v2_gene37066, Tp57577_TGAC_v2_gene37074, Tp57577_TGAC_v2_gene37113, Tp57577_TGAC_v2_gene37188, Tp57577_TGAC_v2_gene37249, Tp57577_TGAC_v2_gene37272, Tp57577_TGAC_v2_gene37282, Tp57577_TGAC_v2_gene37291, Tp57577_TGAC_v2_gene37420, Tp57577_TGAC_v2_gene37442, Tp57577_TGAC_v2_gene37544, Tp57577_TGAC_v2_gene37600, Tp57577_TGAC_v2_gene37647, Tp57577_TGAC_v2_gene37685, Tp57577_TGAC_v2_gene37749, Tp57577_TGAC_v2_gene37948,
Tp57577_TGAC_v2_gene37963, Tp57577_TGAC_v2_gene38014, Tp57577_TGAC_v2_gene38037, Tp57577_TGAC_v2_gene38099, Tp57577_TGAC_v2_gene38164, Tp57577_TGAC_v2_gene38166, Tp57577_TGAC_v2_gene38377, Tp57577_TGAC_v2_gene38458, Tp57577_TGAC_v2_gene38527, Tp57577_TGAC_v2_gene38554, Tp57577_TGAC_v2_gene38586, Tp57577_TGAC_v2_gene38602, Tp57577_TGAC_v2_gene38621, Tp57577_TGAC_v2_gene38632, Tp57577_TGAC_v2_gene38662, Tp57577_TGAC_v2_gene38670, Tp57577_TGAC_v2_gene38745, Tp57577_TGAC_v2_gene38750, Tp57577_TGAC_v2_gene3881, Tp57577_TGAC_v2_gene38872, Tp57577_TGAC_v2_gene38873, Tp57577_TGAC_v2_gene38913, Tp57577_TGAC_v2_gene38968, Tp57577_TGAC_v2_gene39034, Tp57577_TGAC_v2_gene39085,
Tp57577_TGAC_v2_gene39117, Tp57577_TGAC_v2_gene39120, Tp57577_TGAC_v2_gene39300, Tp57577_TGAC_v2_gene3939, Tp57577_TGAC_v2_gene39417, Tp57577_TGAC_v2_gene39495, Tp57577_TGAC_v2_gene39533, Tp57577_TGAC_v2_gene39540, Tp57577_TGAC_v2_gene39616, Tp57577_TGAC_v2_gene39730, Tp57577_TGAC_v2_gene39822, Tp57577_TGAC_v2_gene3984, Tp57577_TGAC_v2_gene4, Tp57577_TGAC_v2_gene40024, Tp57577_TGAC_v2_gene40075, Tp57577_TGAC_v2_gene40096, Tp57577_TGAC_v2_gene40206, Tp57577_TGAC_v2_gene40368, Tp57577_TGAC_v2_gene40385, Tp57577_TGAC_v2_gene40401, Tp57577_TGAC_v2_gene4044, Tp57577_TGAC_v2_gene40461, Tp57577_TGAC_v2_gene40506, Tp57577_TGAC_v2_gene40574, Tp57577_TGAC_v2_gene40602,
Tp57577_TGAC_v2_gene40641, Tp57577_TGAC_v2_gene40666, Tp57577_TGAC_v2_gene40710, Tp57577_TGAC_v2_gene40758, Tp57577_TGAC_v2_gene4118, Tp57577_TGAC_v2_gene4169, Tp57577_TGAC_v2_gene4207, Tp57577_TGAC_v2_gene4288, Tp57577_TGAC_v2_gene4339, Tp57577_TGAC_v2_gene4343, Tp57577_TGAC_v2_gene4345, Tp57577_TGAC_v2_gene4518, Tp57577_TGAC_v2_gene4521, Tp57577_TGAC_v2_gene4598, Tp57577_TGAC_v2_gene4798, Tp57577_TGAC_v2_gene4848, Tp57577_TGAC_v2_gene503, Tp57577_TGAC_v2_gene5062, Tp57577_TGAC_v2_gene5110, Tp57577_TGAC_v2_gene5112, Tp57577_TGAC_v2_gene5142, Tp57577_TGAC_v2_gene5149, Tp57577_TGAC_v2_gene5161, Tp57577_TGAC_v2_gene5172, Tp57577_TGAC_v2_gene5202,
Tp57577_TGAC_v2_gene5247, Tp57577_TGAC_v2_gene5257, Tp57577_TGAC_v2_gene5259, Tp57577_TGAC_v2_gene5278, Tp57577_TGAC_v2_gene5312, Tp57577_TGAC_v2_gene5371, Tp57577_TGAC_v2_gene5426, Tp57577_TGAC_v2_gene5496, Tp57577_TGAC_v2_gene5542, Tp57577_TGAC_v2_gene5634, Tp57577_TGAC_v2_gene570, Tp57577_TGAC_v2_gene5736, Tp57577_TGAC_v2_gene5827, Tp57577_TGAC_v2_gene585, Tp57577_TGAC_v2_gene5852, Tp57577_TGAC_v2_gene5861, Tp57577_TGAC_v2_gene5886, Tp57577_TGAC_v2_gene5951, Tp57577_TGAC_v2_gene5961, Tp57577_TGAC_v2_gene6008, Tp57577_TGAC_v2_gene6064, Tp57577_TGAC_v2_gene6096, Tp57577_TGAC_v2_gene6150, Tp57577_TGAC_v2_gene6161, Tp57577_TGAC_v2_gene6186,
Tp57577_TGAC_v2_gene6203, Tp57577_TGAC_v2_gene6288, Tp57577_TGAC_v2_gene6305, Tp57577_TGAC_v2_gene6348, Tp57577_TGAC_v2_gene6434, Tp57577_TGAC_v2_gene6562, Tp57577_TGAC_v2_gene6695, Tp57577_TGAC_v2_gene6769, Tp57577_TGAC_v2_gene6772, Tp57577_TGAC_v2_gene6788, Tp57577_TGAC_v2_gene6790, Tp57577_TGAC_v2_gene6838, Tp57577_TGAC_v2_gene6866, Tp57577_TGAC_v2_gene6922, Tp57577_TGAC_v2_gene6932, Tp57577_TGAC_v2_gene6942, Tp57577_TGAC_v2_gene6992, Tp57577_TGAC_v2_gene7105, Tp57577_TGAC_v2_gene7125, Tp57577_TGAC_v2_gene7324, Tp57577_TGAC_v2_gene7331, Tp57577_TGAC_v2_gene7350, Tp57577_TGAC_v2_gene7526, Tp57577_TGAC_v2_gene7569, Tp57577_TGAC_v2_gene7636,
Tp57577_TGAC_v2_gene7733, Tp57577_TGAC_v2_gene7750, Tp57577_TGAC_v2_gene7753, Tp57577_TGAC_v2_gene7769, Tp57577_TGAC_v2_gene7824, Tp57577_TGAC_v2_gene7846, Tp57577_TGAC_v2_gene7896, Tp57577_TGAC_v2_gene7927, Tp57577_TGAC_v2_gene8137, Tp57577_TGAC_v2_gene814, Tp57577_TGAC_v2_gene8180, Tp57577_TGAC_v2_gene8231, Tp57577_TGAC_v2_gene8294, Tp57577_TGAC_v2_gene830, Tp57577_TGAC_v2_gene8468, Tp57577_TGAC_v2_gene8478, Tp57577_TGAC_v2_gene8490, Tp57577_TGAC_v2_gene8546, Tp57577_TGAC_v2_gene8563, Tp57577_TGAC_v2_gene8565, Tp57577_TGAC_v2_gene8644, Tp57577_TGAC_v2_gene8714, Tp57577_TGAC_v2_gene8756, Tp57577_TGAC_v2_gene8794, Tp57577_TGAC_v2_gene8839,
Tp57577_TGAC_v2_gene8849, Tp57577_TGAC_v2_gene8883, Tp57577_TGAC_v2_gene899, Tp57577_TGAC_v2_gene8991, Tp57577_TGAC_v2_gene9104, Tp57577_TGAC_v2_gene9152, Tp57577_TGAC_v2_gene9157, Tp57577_TGAC_v2_gene9176, Tp57577_TGAC_v2_gene921, Tp57577_TGAC_v2_gene9225, Tp57577_TGAC_v2_gene9264, Tp57577_TGAC_v2_gene9265, Tp57577_TGAC_v2_gene929, Tp57577_TGAC_v2_gene9361, Tp57577_TGAC_v2_gene9365, Tp57577_TGAC_v2_gene9432, Tp57577_TGAC_v2_gene9560, Tp57577_TGAC_v2_gene9565, Tp57577_TGAC_v2_gene9616, Tp57577_TGAC_v2_gene9649, Tp57577_TGAC_v2_gene9660, Tp57577_TGAC_v2_gene9682, Tp57577_TGAC_v2_gene9698, Tp57577_TGAC_v2_gene9727, Tp57577_TGAC_v2_gene9792,
Tp57577_TGAC_v2_gene984, Tp57577_TGAC_v2_gene9856, Tp57577_TGAC_v2_gene9940, Tp57577_TGAC_v2_gene9956, Tp57577_TGAC_v2_gene9963

Regulon: Tp57577_TGAC_v2_gene9073 targets
